Lipopolysaccharide Biosynthesis / Recycling in Leptolyngbya ohadii IS1
Subsystem of EMBL GEMs Leptolyngbya ohadii IS1, a genome-scale metabolic model of Leptolyngbya ohadii IS1. It holds 4 reactions.
The model file names no subsystems; reactions are grouped by the subsystem or pathway that their identifiers have in BiGG, VMH, KEGG or MetaCyc, so a group may be only a fragment of its pathway.

1. Galactosyltransferase LPS O antigen biosynthesis (OGLT)
   Undecaprenyl phosphate + UDPgalactose -> UMP + Undecaprenyl-diphosphate-galactose  (cytosol)

2. Rhamnosyl transferase LPS O antigen biosynthesis (ORLT)
   DTDP-L-rhamnose + Undecaprenyl-diphosphate-galactose -> DTDP + H+ + Undecaprenyl-diphosphate-galactose-rhamnose  (cytosol)

3. Mannosyl transferase LPS O antigen biosynthesis (OMLT)
   GDP-D-mannose + Undecaprenyl-diphosphate-galactose-rhamnose -> GDP + H+ + Undecaprenyl-diphosphate-galactose-rhamnose-mannose  (cytosol)

4. Abequosyl transferase LPS O antigen biosynthesis (OALT)
   Undecaprenyl-diphosphate-galactose-rhamnose-mannose + CDP-abequose -> CDP + H+ + Undecaprenyl diphosphate galactose-rhamnose-mannose-abequose  (cytosol)